Vitamin B6 metabolism in Providencia huaxiensis
Subsystem of 2027290.27 (emmamglass/ProbioticsAndWomensHealth), a genome-scale metabolic model of Providencia huaxiensis. It holds 14 reactions and 14 genes.
The model file names no subsystems; reactions are grouped by the subsystem or pathway that their identifiers have in BiGG, VMH, KEGG or MetaCyc, so a group may be only a fragment of its pathway.
Gene identifiers with a prefix, such as prq:CYG50_20520, appear to be sequence matches in KEGG and can belong to other species.

- 4-(Phosphonooxy)-threonine + NAD ⇌ 2-Amino-3-oxo-4-phosphonooxybutyrate + NADH + H+ in the cytosol. NAD-dependent threonine 4-phosphate dehydrogenase (EC 1.1.1.262), encoded by prq:CYG50_20520 or bpdz:BBN53_07405 or rhj:HZY79_12550.
- H+ + 2-Amino-3-oxo-4-phosphonooxybutyrate → 3-Amino-2-oxopropyl phosphate + CO2 in the cytosol. rxn05116, encoded by prq:CYG50_20520 or bpdz:BBN53_07405 or rhj:HZY79_12550.
- 1-deoxy-D-xylulose5-phosphate + 3-Amino-2-oxopropyl phosphate → 2 H2O + Phosphate + H+ + Pyridoxine phosphate in the cytosol. pyridoxine 5'-phosphate synthase (EC 2.6.99.2), encoded by prq:CYG50_01840 or ctt:CtCNB1_0984.
- Pyridoxol + ATP ⇌ Pyridoxine phosphate + ADP + H+ in the cytosol. 2.7.1.35 (Plastidal) (EC 2.7.1.-), encoded by prq:CYG50_06315 or rsk:RSKD131_0231 or prq:CYG50_07320.
- O2 + Pyridoxine phosphate → Pyridoxal phosphate + H2O2 in the cytosol. 1.4.3.5 (Plastidal), encoded by prq:CYG50_07330.
- Pyridoxal + ATP ⇌ Pyridoxal phosphate + ADP + H+ in the cytosol. Rxnbwi-11.D (EC 2.7.1.35), encoded by prq:CYG50_06315 or rsk:RSKD131_0231 or prq:CYG50_07320.
- PM + ATP ⇌ Pyridoxamine phosphate + ADP + H+ in the cytosol. 2.7.1.35 (Plastidal), encoded by prq:CYG50_06315 or rsk:RSKD131_0231 or prq:CYG50_07320.
- H2O + O2 + Pyridoxamine phosphate → NH3 + Pyridoxal phosphate + H2O2 in the cytosol. 1.4.3.5 (Plastidal), encoded by prq:CYG50_07330.
- O2 + Pyridoxol → H2O2 + Pyridoxal in the cytosol. Pyridoxine:oxygen oxidoreductase (deaminating) (EC 1.1.3.12, 1.4.3.5), encoded by prq:CYG50_07330.
- PM + H2O + O2 → NH3 + H2O2 + Pyridoxal in the cytosol. Pyridoxamine:oxygen oxidoreductase (deaminating) (EC 1.4.3.5), encoded by prq:CYG50_07330.
- H2O + 4-(Phosphonooxy)-threonine → 4-Hydroxy-L-threonine + Phosphate in the cytosol. O-Phospho-4-hydroxy-L-threonine phospho-lyase (adding water) (EC 4.2.3.1), encoded by prq:CYG50_12375 or cff:CFF8240_1082.
- 4-(Phosphonooxy)-threonine + 2-Oxoglutarate ⇌ 2-Oxo-3-hydroxy-4-phosphobutanoate + L-Glutamate in the cytosol. O-Phospho-4-hydroxy-L-threonine:2-oxoglutarate aminotransferase (EC 2.6.1.52), encoded by prq:CYG50_09430.
- NAD + 4-Phosphoerythronate ⇌ 2-Oxo-3-hydroxy-4-phosphobutanoate + NADH + H+ in the cytosol. 4-phospho-D-erythronate:NAD+ 2-oxidoreductase (EC 1.1.1.290), encoded by prq:CYG50_02565.
- H2O + NAD + D-Erythrose4-phosphate ⇌ 4-Phosphoerythronate + NADH + 2 H+ in the cytosol. D-erythrose 4-phosphate:NAD+ oxidoreductase (EC 1.2.1.72), encoded by prq:CYG50_11685.

Genes: prq:CYG50_20520, bpdz:BBN53_07405, rhj:HZY79_12550, prq:CYG50_06315, rsk:RSKD131_0231, prq:CYG50_07320, prq:CYG50_07330, prq:CYG50_01840, ctt:CtCNB1_0984, prq:CYG50_12375, cff:CFF8240_1082, prq:CYG50_09430, prq:CYG50_11685, prq:CYG50_02565